Monobactam biosynthesis - Rhizoctonia solani
KEGG pathway rsx00261
Organism: Rhizoctonia solani (Eukaryotes > Fungi > Basidiomycetes > Agaricomycetes)
The steps and any description are KEGG's general ones. This genome's genes are matched to them by orthology.
Only part of this genome's gene assignments is listed here.
Class: Metabolism > Biosynthesis of other secondary metabolites

Monobactams are beta-lactam antibiotics containing a monocyclic beta-lactam nucleus, which is structurally different from penicillin and cephalosporin core structures with another fused ring. This diagram shows biosynthesis of nocardicin A, a naturally occurring monobactam, via the pentapeptide formed by condensation of L-4-hydroxyphenylglycine (L-pHPG), L-arginine and L-serine. Other naturally occurring monobactams are also shown but the biosynthetic pathway is not yet fully characterized. Sulfazecin and other 3-aminomonobactamic acid derivatives are derived from serine or threonine, and tabtoxinine-beta-lactam is a phytotoxin. Aztreonam, a synthetic monobactam originally isolated as SQ 26,180 from Chromobacterium violaceum, is the first clinically used monobactam.

Reactions
* L-Aspartate => 4-Phospho-L-aspartate. ATP + L-Aspartate <=> ADP + 4-Phospho-L-aspartate (R00480, EC 2.7.2.4). Catalysed by aspartate kinase: RhiXN_08640.
* Sulfate => Adenylyl sulfate. ATP + Sulfate <=> Diphosphate + Adenylyl sulfate (R00529, EC 2.7.7.4). Catalysed by sulfate adenylyltransferase: RhiXN_06428.

Other genes on the map
* RhiXN_04598: aspartate-semialdehyde dehydrogenase [K00133; EC 1.2.1.11]
